Phytohormone action > ethylene > biosynthesis > 1-aminocyclopropane-1-carboxylate (ACC) oxidase
Eragrostis curvula, MapMan bin assignment (PLAZA 5.0)

Identifier: 11.5.1.2
Parent bin: Phytohormone action > ethylene > biosynthesis

Genes assigned to this bin (10):
EJB05_16052 EJB05_20222 EJB05_20240 EJB05_28759 EJB05_33872 EJB05_33874 EJB05_41332 EJB05_43264 EJB05_43273 EJB05_51843
